A KEGG organism pathway
Organism: Sulfurovum lithotrophicum (Prokaryotes > Bacteria > Campylobacterota > Sulfurovum)
The steps and any description are KEGG's general ones. This genome's genes are matched to them by orthology.

Genes:
YH65_01215: DNA-directed RNA polymerase subunit beta [K03043; EC 2.7.7.6]
YH65_01220: DNA-directed RNA polymerase subunit beta' [K03046; EC 2.7.7.6]
YH65_10690: DNA-directed RNA polymerase subunit alpha [K03040; EC 2.7.7.6]
YH65_03365: DNA-directed RNA polymerase subunit omega [K03060; EC 2.7.7.6]

Name of this pathway: RNA polymerase - Sulfurovum lithotrophicum
KEGG pathway slh03020
Class: Genetic Information Processing > Transcription
